MapMan bin: RNA biosynthesis > transcriptional regulation > transcription factor (OFP)
Species: Cucumis sativus L.
Database: MapMan bin assignment (PLAZA 5.0)
Identifier: 15.5.35
Parent bin: RNA biosynthesis > transcriptional regulation

Genes assigned to this bin (20):
- CsaV3_UNG232210
- CsaV3_3G037720
- CsaV3_7G033180
- CsaV3_3G037710
- CsaV3_1G015160
- CsaV3_7G022480
- CsaV3_7G027990
- CsaV3_6G040950
- CsaV3_6G048660
- CsaV3_3G013290
- CsaV3_2G028590
- CsaV3_5G035260
- CsaV3_1G024220
- CsaV3_6G040960
- CsaV3_6G051110
- CsaV3_6G004380
- CsaV3_4G027080
- CsaV3_2G002260
- CsaV3_4G005140
- CsaV3_3G033200
